Cell wall organisation > cellulose > cellulose synthase complex (CSC) > microtubule-dependent CSC insertion
Asparagus officinalis, MapMan bin assignment (PLAZA 5.0)

Identifier: 21.1.1.4
Parent bin: Cell wall organisation > cellulose > cellulose synthase complex (CSC)
Child terms with annotated genes: Cell wall organisation > cellulose > cellulose synthase complex (CSC) > microtubule-dependent CSC insertion > regulatory protein (CSI) (4); Cell wall organisation > cellulose > cellulose synthase complex (CSC) > microtubule-dependent CSC insertion > regulatory protein (CMU) (2); Cell wall organisation > cellulose > cellulose synthase complex (CSC) > microtubule-dependent CSC insertion > matrix polysaccharide-trafficking kinesin (FRA) (1)

Cell wall organisation > cellulose > cellulose synthase complex (CSC) > microtubule-dependent CSC insertion > regulatory protein (CSI) (4):
- evm.TU.AsparagusV1_03.1765.V1.1
- evm.TU.AsparagusV1_03.163.V1.1
- evm.TU.AsparagusV1_09.697.V1.1
- evm.TU.AsparagusV1_03.164.V1.1

Cell wall organisation > cellulose > cellulose synthase complex (CSC) > microtubule-dependent CSC insertion > regulatory protein (CMU) (2):
evm.TU.AsparagusV1_05.1996.V1.1, evm.TU.AsparagusV1_01.2777.V1.1

Cell wall organisation > cellulose > cellulose synthase complex (CSC) > microtubule-dependent CSC insertion > matrix polysaccharide-trafficking kinesin (FRA) (1):
evm.TU.AsparagusV1_05.3252.V1.1
